Lipid metabolism > lipid degradation > sphingolipid degradation > sphingosine kinase
Allium sativum, MapMan bin assignment (PLAZA 5.0)

Identifier: 5.7.5.3
Parent bin: Lipid metabolism > lipid degradation > sphingolipid degradation

Genes assigned to this bin (1):
- Asa2G07419
